Gut microbiome atlas model msp_0793: genome-scale metabolic model of unclassified Clostridiales Family XIII. Incertae Sedis (metagenomic species pangenome msp_0793)
An automatically built model of a metagenomic species pangenome from the Human Gut Microbiome Atlas. It has no gene rules.

The model has 1460 reactions, 1460 metabolites and 0 genes. Metabolites by compartment: cytosol 1315, boundary 144, extracellularC 1.
The model file names no subsystems; reactions are grouped by the subsystem or pathway that their identifiers have in BiGG, VMH, KEGG or MetaCyc, so a group may be only a fragment of its pathway.

Subsystems (reactions, genes):
- Reactions with no subsystem: 409, 0
- Transport: 155, 0
- Exchange and demand reactions: 135, 0
- Purine metabolism: 60, 0
- Pyrimidine metabolism: 48, 0
- Fatty acid biosynthesis: 37, 0
- Arginine and proline metabolism: 28, 0
- Cysteine and methionine metabolism: 25, 0
- Glycine, serine and threonine metabolism: 21, 0
- Aminoacyl-tRNA biosynthesis: 18, 0
- Glycolysis / Gluconeogenesis: 17, 0
- Porphyrin and chlorophyll metabolism: 17, 0
- Terpenoid backbone biosynthesis: 16, 0
- Amino sugar and nucleotide sugar metabolism: 15, 0
- One carbon pool by folate: 15, 0
- Pantothenate and CoA biosynthesis: 13, 0
- Alanine, aspartate and glutamate metabolism: 13, 0
- Lysine biosynthesis: 13, 0
- Phenylalanine, tyrosine and tryptophan biosynthesis: 13, 0
- Glycerophospholipid metabolism: 13, 0
- Histidine metabolism: 13, 0
- Nicotinate and nicotinamide metabolism: 12, 0
- Tyrosine metabolism: 12, 0
- Valine, leucine and isoleucine biosynthesis: 12, 0
- Peptidoglycan biosynthesis: 12, 0
- Drug metabolism - other enzymes: 12, 0
- Glycerolipid metabolism: 11, 0
- Pentose phosphate pathway: 11, 0
- Riboflavin metabolism: 10, 0
- Pyruvate metabolism: 10, 0
- Glyoxylate and dicarboxylate metabolism: 10, 0
- Thiamine metabolism: 10, 0
- Butanoate metabolism: 10, 0
- Lysine degradation: 8, 0
- Starch and sucrose metabolism: 8, 0
- Propanoate metabolism: 8, 0
- Phenylalanine metabolism: 7, 0
- Citrate cycle (TCA cycle): 7, 0
- Tryptophan metabolism: 7, 0
- Folate biosynthesis: 7, 0
- Benzoate degradation: 7, 0
- Methane metabolism: 6, 0
- Fatty Acid Degradation: 6, 0
- Pentose and glucuronate interconversions: 6, 0
- Sphingolipid metabolism: 6, 0
- Vitamin B6 metabolism: 5, 0
- Ubiquinone and other terpenoid-quinone biosynthesis: 5, 0
- Streptomycin biosynthesis: 5, 0
- Fructose and mannose metabolism: 5, 0
- Selenocompound metabolism: 5, 0
- Chloroalkane and chloroalkene degradation: 5, 0
- Taurine and hypotaurine metabolism: 4, 0
- Valine, leucine and isoleucine degradation: 4, 0
- Primary bile acid biosynthesis: 4, 0
- Aminobenzoate degradation: 4, 0
- Galactose metabolism: 4, 0
- D-Glutamine and D-glutamate metabolism: 3, 0
- D-Alanine metabolism: 3, 0
- Tropane, piperidine and pyridine alkaloid biosynthesis: 3, 0
- beta-Alanine metabolism: 3, 0
- Glutathione metabolism: 3, 0
- Sulfur metabolism: 3, 0
- Inositol phosphate metabolism: 3, 0
- Nitrogen metabolism: 3, 0
- Ascorbate and aldarate metabolism: 3, 0
- Steroid hormone biosynthesis: 3, 0
- alpha-Linolenic acid metabolism: 3, 0
- Nitrotoluene degradation: 3, 0
- Synthesis and degradation of ketone bodies: 2, 0
- Carbon fixation in photosynthetic organisms: 2, 0
- Biotin metabolism: 2, 0
- D-Arginine and D-ornithine metabolism: 2, 0
- Lipopolysaccharide biosynthesis: 2, 0
- Cyanoamino acid metabolism: 2, 0
- Styrene degradation: 2, 0
- Naphthalene degradation: 2, 0
- Ether lipid metabolism: 2, 0
- (aminomethyl)phosphonate degradation: 1, 0
- pyruvate fermentation to acetate and lactate I: 1, 0
- superoxide radicals degradation: 1, 0
- S-methyl-5-thio-alpha-D-ribose 1-phosphate degradation II: 1, 0
- guaiacol biosynthesis: 1, 0
- choline-O-sulfate degradation: 1, 0
- Fatty acid elongation: 1, 0
- superpathway of (Kdo)2-lipid A biosynthesis: 1, 0
- succinoglycan biosynthesis: 1, 0
- D-arabinose degradation II: 1, 0
- sedoheptulose bisphosphate bypass: 1, 0
- C5-Branched dibasic acid metabolism: 1, 0
- L-lysine biosynthesis I: 1, 0
- methylglyoxal degradation VI: 1, 0
- superpathway of seleno-compound metabolism: 1, 0
- arachidonate metabolites biosynthesis: 1, 0
- lactose degradation II: 1, 0
- Caprolactam degradation: 1, 0
- acetyl-CoA fermentation to butanoate II: 1, 0
- Butirosin and neomycin biosynthesis: 1, 0
- Xylene degradation: 1, 0
- Limonene and pinene degradation: 1, 0
- Phenylpropanoid biosynthesis: 1, 0
- Biosynthesis of ansamycins: 1, 0
- 2'-deoxymugineic acid phytosiderophore biosynthesis: 1, 0
- oxalate degradation II: 1, 0
- long-chain fatty acid activation: 1, 0
- N-Glycan biosynthesis: 1, 0
- Glycosphingolipid biosynthesis - ganglio series: 1, 0
- Penicillin and cephalosporin biosynthesis: 1, 0
- UREA CYCLE: 1, 0
- vancomycin resistance I: 1, 0
- Biosynthesis of unsaturated fatty acids: 1, 0
- Geraniol degradation: 1, 0
- heptadecane biosynthesis: 1, 0
- 9-decynoate biosynthesis: 1, 0
- enterobacterial common antigen biosynthesis: 1, 0
- superpathway of fatty acid biosynthesis II (plant): 1, 0
- superpathway of branched chain amino acid biosynthesis: 1, 0
- spermine and spermidine degradation I: 1, 0
- superpathway of phospholipid biosynthesis I (bacteria): 1, 0
- Arachidonic acid metabolism: 1, 0
- Retinol metabolism: 1, 0
- Phosphonate and phosphinate metabolism: 1, 0
- sulfide oxidation III (persulfide dioxygenase): 1, 0
- ATP biosynthesis: 1, 0
- L-leucine degradation I: 1, 0

Biomass reaction Biomass_Bacteria: 54.613 H2O + 59.98 ATP + 0.001787 NAD + 4.5e-05 NADH + 0.000335 NADPH + 0.000112 NADP + 0.000168 CoA + 0.01128 NH3 + 0.000223 FAD + 0.000223 Pyridoxal phosphate + 0.000223 S-Adenosyl-L-methionine + 0.000279 Acetyl-CoA + 0.2557 L-Glutamate + 0.000223 Heme + 0.003008 Mn2+ + 0.5953 Glycine + 0.003008 Zn2+ + 0.4991 L-Alanine + 0.2091 GTP + 0.3334 L-Lysine + 0.2342 L-Aspartate + 0.000223 GSH + 0.00376 Sulfate + 0.2874 L-Arginine + 0.1298 CTP + 0.2557 L-Glutamine + 0.2097 L-Serine + 0.000223 TPP + 0.003008 Cu2+ + 0.1493 L-Methionine + 0.1401 UTP + 0.004512 Ca2+ + 0.05523 L-Tryptophan + 0.18 L-Phenylalanine + 0.134 L-Tyrosine + 3.1e-05 Malonyl-CoA + 9.8e-05 Succinyl-CoA + 0.08899 L-Cysteine + 0.000223 Tetrahydrofolate + 0.004512 Cl- + 0.4378 L-Leucine + 0.02481 dATP + 0.03327 Putrescine + 0.0921 L-Histidine + 0.000223 5-10-Methylenetetrahydrofolate + 0.2148 L-Proline + 0.2342 L-Asparagine + 0.003008 Co2+ + 0.4119 L-Valine + 0.2465 L-Threonine + 0.000223 10-Formyltetrahydrofolate + 0.000223 Chorismate + 0.000223 Riboflavin + 0.02561 dGTP + 0.007519 Mg + 0.006744 Spermidine + 0.2823 L-Isoleucine + 0.000223 5-Methyltetrahydrofolate + 0.02561 dCTP + 0.02481 TTP + 0.000223 Siroheme + 5.5e-05 Bactoprenyl diphosphate + 0.006767 Fe2+ + 0.006767 fe3 + 0.001345 two linked disacharide tripeptide murein units (uncrosslinked, middle of chain) + 0.000605 two disacharide linked murein units, tripeptide crosslinked tetrapeptide (A2pm->D-ala) (middle of chain) + 0.005381 two linked disacharide tetrapeptide murein units (uncrosslinked, middle of chain) + 0.005448 two disacharide linked murein units, tetrapeptide corsslinked tetrapeptide (A2pm->D-ala) (middle of chain) + 0.000673 three disacharide linked murein units (tetrapeptide crosslinked tetrapeptide (A2pm->D-ala) & tetrapeptide corsslinked tetrapeptide (A2pm->D-ala)) (middle of chain) => 59.81 ADP + 58.8062 Phosphate + 0.7498 PPi + 59.81 H+ + Biomass